Mannose type O-glycan biosynthesis - Martes martes (European pine marten)
KEGG pathway mmaq00515
Organism: Martes martes (European pine marten)
The steps and any description are KEGG's general ones. This genome's genes are matched to them by orthology.
Only part of this genome's gene assignments is listed here.
Class: Metabolism > Glycan biosynthesis and metabolism

[O-glycan biosynthesis, mannose type (core M3) (module M00872, partly present)]
1) Dolichyl phosphate D-mannose + [Protein]-L-serine => (Man)1 (Ser/Thr)1. Reaction R07620.
2) (Man)1 (Ser/Thr)1 => (GlcNAc)1 (Man)1 (Ser/Thr)1. UDP-N-acetyl-D-glucosamine + G13027 <=> UDP + G13087 (R11407, EC 2.4.1.312). Catalysed by protein O-mannose beta-1,4-N-acetylglucosaminyltransferase: POMGNT2 (308350461).
3) (GlcNAc)1 (Man)1 (Ser/Thr)1 => O-mannose core M3. G13087 + UDP-N-acetyl-D-galactosamine <=> O-mannose core M3 + UDP (R12292, EC 2.4.1.313). Catalysed by beta-1,3-N-acetylgalactosaminyltransferase 2: B3GALNT2 (308354780).
4) O-mannose core M3 => Phospho-core M3. O-mannose core M3 + ATP <=> Phospho-core M3 + ADP (R12293, EC 2.7.1.183). Catalysed by glycoprotein-mannosyl O6-kinase: POMK (308338696).
5) New starting compound: CTP + D-Ribitol 5-phosphate => CDP-ribitol. Reaction R02921.
6) CDP-ribitol + Phospho-core M3 => (GalNAc)1 (GlcNAc)1 (Man)1 (Rib-ol)1 (P)2 (Ser/Thr)1. Reaction R12294.
7) (GalNAc)1 (GlcNAc)1 (Man)1 (Rib-ol)1 (P)2 (Ser/Thr)1 => (GalNAc)1 (GlcNAc)1 (Man)1 (Rib-ol)2 (P)3 (Ser/Thr)1. Reaction R12295.
8) (GalNAc)1 (GlcNAc)1 (Man)1 (Rib-ol)2 (P)3 (Ser/Thr)1 => (GalNAc)1 (GlcNAc)1 (Man)1 (Rib-ol)2 (Xyl)1 (P)3 (Ser/Thr)1. Reaction R12244.
9) (GalNAc)1 (GlcNAc)1 (Man)1 (Rib-ol)2 (Xyl)1 (P)3 (Ser/Thr)1 => (GalNAc)1 (GlcA)1 (GlcNAc)1 (Man)1 (Rib-ol)2 (Xyl)1 (P)3 (Ser/Thr)1. G13095 + UDP-D-glucuronate <=> G13096 + UDP (R12296, EC 2.4.1.-). Catalysed by beta-1,4-glucuronyltransferase 1: B4GAT1 (308350175).
10) (GalNAc)1 (GlcA)1 (GlcNAc)1 (Man)1 (Rib-ol)2 (Xyl)1 (P)3 (Ser/Thr)1 => (GalNAc)1 (GlcA)1 (GlcNAc)1 (Man)1 (Rib-ol)2 (Xyl)2 (P)3 (Ser/Thr)1. G13096 + UDP-D-xylose <=> G13097 + UDP (R12297, EC 2.4.2.-). Catalysed by glycosyltransferase-like protein LARGE: LARGE1 (308347372), LARGE2 (308351755).
11) (GalNAc)1 (GlcA)1 (GlcNAc)1 (Man)1 (Rib-ol)2 (Xyl)2 (P)3 (Ser/Thr)1 => (GalNAc)1 (GlcA)2 (GlcNAc)1 (Man)1 (Rib-ol)2 (Xyl)2 (P)3 (Ser/Thr)1. G13097 + UDP-D-glucuronate <=> G13098 + UDP (R12298, EC 2.4.1.-). Catalysed by glycosyltransferase-like protein LARGE: LARGE1, LARGE2.

[Further reactions]
  (Man)1 (Ser/Thr)1 => (GlcNAc)1 (Man)1 (Ser/Thr)1. UDP-N-acetyl-D-glucosamine + G13027 <=> UDP + G13026 (R07619, EC 2.4.1.-). Catalysed by beta-1,2-N-acetylglucosaminyltransferase: POMGNT1 (308340600).

[Other genes on the map]
  ST3GAL3 (308341354): N-acetyllactosaminide alpha-2,3-sialyltransferase (sialyltransferase 6) [K00781; EC 2.4.3.6]
  FUT9 (308344563): 4-galactosyl-N-acetylglucosaminide 3-alpha-L-fucosyltransferase [K03663; EC 2.4.1.152]
  B4GALT1 (308353505): beta-1,4-galactosyltransferase 1 [K07966; EC 2.4.1.22, 2.4.1.90, 2.4.1.38, 2.4.1.-]
  B4GALT2 (308342432): beta-1,4-galactosyltransferase 2 [K07967; EC 2.4.1.22, 2.4.1.90, 2.4.1.38, 2.4.1.-]
  B4GALT3 (308355607): beta-1,4-galactosyltransferase 3 [K07968; EC 2.4.1.90, 2.4.1.38, 2.4.1.-]
